Exchange and demand reactions in Thermus brockianus GE 1
Subsystem of EMBL GEMs Thermus brockianus GE 1, a genome-scale metabolic model of Thermus brockianus GE 1. It holds 105 reactions.

Boundary reactions, extracellular space, both ways: D-Glucose; H2O; Meso-2,6-Diaminoheptanedioate; 2-Dehydro-D-gluconate; H+; 2-Phosphoglycolate; 3,4-Dihydroxybenzoate; L-Leucine; 3'-AMP; 3'-cmp; 3'-GMP; L-alanine-D-glutamate-meso-2,6-diaminoheptanedioate; 3'-UMP; 4-Aminobenzoate; 4-Hydroxybenzaldehyde; L-Alanine; Chloride; Dextrin; L-Arabinose; Acetaldehyde; Phosphate; Ammonium; L-Asparagine; L-Cysteine; D-Alanine; Glycine; Cys-Gly; Maltose; Maltotriose; N-Acetyl-D-glucosamine(anhydrous)N-Acetylmuramic acid; D Arabinose; Fe3+; L-Lysine; Potassium; Benzoate; Calcium; Catechol; Citrate; Magnesium; Mn2+; Co2+; Zinc; Succinate; CO2; Cu2+; Cu+; O2; Decanoate (n-C10:0); 2-Dehydro-3-deoxy-D-gluconate; Dihydroxyacetone; Deoxyribose; D-Serine; Ethanolamine; Formaldehyde; Fe2+; Enterochelin; Fe-enterobactin; Formamide; Sn-Glycero-3-phosphoethanolamine; D-Galactose; Glycerol 3-phosphate; D-Glyceraldehyde; Glycerol; Guanine; Hydrogen sulfide; 4-Hydroxyphenylacetate; Hexanoate (n-C6:0); Taurine; L-Isoleucine; Lactose; Maltoheptaose; Maltotetraose; D-Mannose 6-phosphate; Mannotetraose; Melibiose; Molybdate; Nitrate; Octanoate (n-C8:0); Phenylacetic acid; Propionate (n-C3:0); Putrescine; Sulfate; L-Valine; Raffinose; Ribitol; Spermidine; Urea; D-Ribose; D-Sorbitol; Sulfur; Thymine; Trehalose; Uracil; Vanillin; Vanillate; D-Xylose.
Boundary reactions, cytosol, leaves the system: 2-Octaprenyl-6-hydroxyphenol; P-Cresol; 4-Hydroxy-benzyl alcohol; 5'-deoxyribose; Bis-molybdopterin guanine dinucleotide; Heme O; Lipoate (protein bound); (2R,4S)-2-methyl-2,3,3,4-tetrahydroxytetrahydrofuran; Siroheme.